Organism: Pseudoduganella aquatica. Proteins placed by automatic annotation (unreviewed entries).

Sub-pathway: glutathione from L-cysteine and L-glutamate
Step 1 of 2: glutamate--cysteine ligase (EC 6.3.2.2). Genes: gshA (GTP77_00055, A0A7X4KKH1)
  L-cysteine + L-glutamate + ATP = gamma-L-glutamyl-L-cysteine + ADP + phosphate + H(+) [RHEA:13285]
Step 2 of 2: glutathione synthase (EC 6.3.2.3). Genes: gshB (GTP77_27385, A0A7X4HGX0)
  gamma-L-glutamyl-L-cysteine + glycine + ATP = glutathione + ADP + phosphate + H(+) [RHEA:13557]

Pathway: glutathione biosynthesis (sulfur metabolism) in Pseudoduganella aquatica.
